AMP biosynthesis via salvage pathway in Pseudomonas jilinensis

Class: Purine metabolism. Proteins placed by automatic annotation (unreviewed entries).

Sub-pathway: AMP from ADP
Step 1 of 1: adenylate kinase (EC 2.7.4.3). Genes: adk (C2846_06660, A0A396RZE4)
  AMP + ATP = 2 ADP [RHEA:12973]

Sub-pathway: AMP from adenine
Step 1 of 1: adenine phosphoribosyltransferase (EC 2.4.2.7). Genes: apt (C2846_11600, A0A396S012)
  AMP + diphosphate = 5-phospho-alpha-D-ribose 1-diphosphate + adenine [RHEA:16609]
